A KEGG organism pathway
Organism: Aspergillus chevalieri (Eukaryotes > Fungi > Ascomycetes > Eurotiomycetes)
Derived from the reference map by orthology, which does not show that the pathway is active here.

Reaction sequence 1:
1) D-Galacturonate => L-Galactonate. L-Galactonate + NADP+ <=> D-Galacturonate + NADPH + H+ (R07676, EC 1.1.1.365, 1.1.1.-). Catalysed by D-galacturonate reductase: ACHE_21185S; D-galacturonate reductase: GAR1_2 (ACHE_40996S). Alternatively: L-Galactonate + NAD+ <=> D-Galacturonate + NADH + H+ (R10565, EC 1.1.1.-). Catalysed by D-galacturonate reductase: ACHE_21185S.
2) L-Galactonate => 2-Dehydro-3-deoxy-L-galactonate. L-Galactonate <=> 2-Dehydro-3-deoxy-L-galactonate + H2O (R10532, EC 4.2.1.146). Catalysed by L-galactonate dehydratase: LGD1 (ACHE_40955S).
3) 2-Dehydro-3-deoxy-L-galactonate => L-Glyceraldehyde. 2-Dehydro-3-deoxy-L-galactonate <=> Pyruvate + L-Glyceraldehyde (R10550, EC 4.1.2.54). Catalysed by L-threo-3-deoxy-hexylosonate aldolase: ACHE_21180S.
4) L-Glyceraldehyde => Glycerol. L-Glyceraldehyde + NADPH + H+ <=> Glycerol + NADP+ (R10563, EC 1.1.1.372). Catalysed by L-glyceraldehyde reductase: GLD1 (ACHE_80800A).

Reaction sequence 2 (genes listed for only part of it):
1) UDP-glucose <=> UDP-glucuronate. UDP-glucose + H2O + 2 NAD+ <=> UDP-glucuronate + 2 NADH + 2 H+ (R00286, EC 1.1.1.22). Catalysed by UDPglucose 6-dehydrogenase: ACHE_70928S, ACHE_30056S, UGD1 (ACHE_51127S).
2) UDP-glucuronate <=> beta-D-Glucuronoside. Reaction R01383. No gene is listed for this step.
3) beta-D-Glucuronoside => D-Glucuronate. H2O + beta-D-Glucuronoside <=> D-Glucuronate + Alcohol (R01478, EC 3.2.1.31). Catalysed by beta-glucuronidase: ACHE_20336A.
4) D-Glucuronate <=> L-Gulonate. L-Gulonate + NADP+ <=> D-Glucuronate + NADPH + H+ (R01481, EC 1.1.1.2). Catalysed by alcohol dehydrogenase (NADP+): ACHE_70684A, ACHE_80161S, ACHE_30898A, ACHE_31309S, ACHE_40411S.
5) L-Gulonate <=> 3-Dehydro-L-gulonate. Reaction R02640. No gene is listed for this step.
6) 3-Dehydro-L-gulonate <=> L-Xylulose. Reaction R01905. No gene is listed for this step.
7) L-Xylulose <=> Xylitol. Xylitol + NADP+ <=> L-Xylulose + NADPH + H+ (R01904, EC 1.1.1.10). Catalysed by L-xylulose reductase: ACHE_30867S.
8) Xylitol <=> D-Xylulose. Xylitol + NAD+ <=> D-Xylulose + NADH + H+ (R01896, EC 1.1.1.14, 1.1.1.9). Catalysed by L-iditol 2-dehydrogenase: ACHE_21111A, ACHE_30578S; D-xylulose reductase: ACHE_60231S, ACHE_70571S, ACHE_10088S, ACHE_80524A, ACHE_50430S.
9) D-Xylulose <=> D-Xylulose 5-phosphate. ATP + D-Xylulose <=> ADP + D-Xylulose 5-phosphate (R01639, EC 2.7.1.17). Catalysed by xylulokinase: ACHE_60890A.

Further reactions:
* Pectate => Digalacturonate. Pectate + H2O <=> Digalacturonate + Pectate (R02360, EC 3.2.1.15). Catalysed by polygalacturonase: ACHE_60080A.
* D-Glucose 1-phosphate => UDP-glucose. UTP + D-Glucose 1-phosphate <=> Diphosphate + UDP-glucose (R00289, EC 2.7.7.9). Catalysed by UTP--glucose-1-phosphate uridylyltransferase: UGP1 (ACHE_70663A).
* Xylitol <=> D-Xylose. Xylitol + NADP+ <=> D-Xylose + NADPH + H+ (R01431, EC 1.1.1.431). Catalysed by D-xylose/L-arabinose reductase (NADPH): ACHE_50426S, ACHE_50561S, ACHE_10084A.
* D-Xylonate <=> 2-Dehydro-3-deoxy-D-xylonate. D-Xylonate <=> 2-Dehydro-3-deoxy-D-xylonate + H2O (R02429, EC 4.2.1.82). Catalysed by xylonate dehydratase: ACHE_60367A.
* Pectate => D-Galacturonate. Pectate + H2O <=> D-Galacturonate + Pectate (R01982, EC 3.2.1.15). Catalysed by polygalacturonase: ACHE_60080A.
* Pectate => 4-(4-Deoxy-alpha-D-gluc-4-enuronosyl)-D-galacturonate. Pectate <=> 4-(4-Deoxy-alpha-D-gluc-4-enuronosyl)-D-galacturonate + Pectate (R02361, EC 4.2.2.2). Catalysed by pectate lyase: ACHE_40050A; pectate lyase: ACHE_61012A, ACHE_61015S.
* 2-Dehydro-3-deoxy-D-gluconate <=> (4S)-4,6-Dihydroxy-2,5-dioxohexanoate. 2-Dehydro-3-deoxy-D-gluconate + NAD+ <=> (4S)-4,6-Dihydroxy-2,5-dioxohexanoate + NADH + H+ (R01542, EC 1.1.1.127). Catalysed by 2-dehydro-3-deoxy-D-gluconate 5-dehydrogenase: ACHE_30581S, ACHE_50033A.
* D-Ribulose 5-phosphate <=> D-Xylulose 5-phosphate (R01529, EC 5.1.3.1). Catalysed by ribulose-phosphate 3-epimerase: RPE1 (ACHE_31372A).
* D-Ribulose <=> D-Ribulose 5-phosphate. ATP + D-Ribulose <=> ADP + D-Ribulose 5-phosphate (R01526, EC 2.7.1.47). Catalysed by D-ribulokinase: ACHE_31033S.
* L-Arabitol <=> L-Arabinose. L-Arabitol + NAD+ <=> L-Arabinose + NADH + H+ (R01758, EC 1.1.1.-). Catalysed by L-arabinose reductase: ACHE_11396A, ACHE_10037S.
* L-Arabitol <=> L-Arabinose. L-Arabitol + NADP+ <=> L-Arabinose + NADPH + H+ (R01759, EC 1.1.1.-). Catalysed by D-xylose/L-arabinose reductase (NADPH): ACHE_50426S, ACHE_50561S, ACHE_10084A.
* L-Arabitol <=> L-Xylulose. L-Arabitol + NAD+ <=> L-Xylulose + NADH + H+ (R01903, EC 1.1.1.12). Catalysed by L-arabinitol 4-dehydrogenase: ACHE_11429S, ACHE_60526S, LAD1_1 (ACHE_30759A), LAD1_2 (ACHE_40597S).
* D-Arabitol <=> D-Xylulose. D-Arabitol + NADP+ <=> D-Xylulose + NADPH + H+ (R07143, EC 1.1.1.287). Catalysed by D-arabinitol dehydrogenase (NADP+): ACHE_11636S.
* D-Arabitol <=> D-Ribulose. D-Arabitol + NADP+ <=> D-Ribulose + NADPH + H+ (R07144, EC 1.1.1.287). Catalysed by D-arabinitol dehydrogenase (NADP+): ACHE_11636S.

Compounds on the reference map, across all species:
Pyruvate; 2-Oxoglutarate; UDP-glucose; D-Glucose 1-phosphate; Glycerone phosphate; Glycerol; UDP-glucuronate; D-Xylose; D-Glucuronate; D-Ribulose 5-phosphate; 2-Dehydro-3-deoxy-D-gluconate; D-Arabinose; D-Xylulose 5-phosphate; L-Arabinose; Glycolaldehyde; D-Ribulose; D-Xylulose; L-Xylulose; D-Galacturonate; Xylitol; 2,5-Dioxopentanoate; Pectate; Ribitol; D-Lyxose; D-Xylonate; L-Ribulose; D-Mannonate; L-Arabitol; D-Tagaturonate; 3-Dehydro-L-gulonate; Pectin; CDP-ribitol; L-Gulonate; D-Altronate; D-Fructuronate; D-Ribitol 5-phosphate; L-Ribulose 5-phosphate; L-Lyxose; D-Arabitol; D-Xylonolactone; Digalacturonate; L-Glyceraldehyde; D-Xylono-1,4-lactone; beta-D-Glucuronoside; L-Xylulose 5-phosphate; 2-Dehydro-3-deoxy-D-xylonate; 5-Dehydro-4-deoxy-D-glucuronate; (4S)-4,6-Dihydroxy-2,5-dioxohexanoate; (4R,5S)-4,5,6-Trihydroxy-2,3-dioxohexanoate; D-Glucuronate 1-phosphate; L-Xylonate; L-Lyxonate; 4-(4-Deoxy-alpha-D-gluc-4-enuronosyl)-D-galacturonate; L-Xylulose 1-phosphate; 3-Dehydro-L-gulonate 6-phosphate; L-Galactonate; 2-Dehydro-3-deoxy-L-galactonate; D-Ribulose 1-phosphate; 4-Deoxy-L-threo-hex-4-enopyranuronate

Name of this pathway: Pentose and glucuronate interconversions - Aspergillus chevalieri
KEGG pathway ache00040
Class: Metabolism > Carbohydrate metabolism

Modules complete in this genome:
* Galacturonate degradation, fungi, galacturonate => glycerol (M00630)

Related pathways:
* Glycolysis / Gluconeogenesis; Citrate cycle (TCA cycle); Pentose phosphate pathway; Galactose metabolism; Ascorbate and aldarate metabolism; Starch and sucrose metabolism; Amino sugar and nucleotide sugar metabolism; Glycerolipid metabolism; Inositol phosphate metabolism; Riboflavin metabolism
